One subsystem of KBase model GCF_001305615.1, a genome-scale metabolic model of Actibacterium sp. EMB200-NS6: 9 reactions and 7 genes.
The model file names no subsystems; reactions are grouped by the subsystem or pathway that their identifiers have in BiGG, VMH, KEGG or MetaCyc, so a group may be only a fragment of its pathway.

- 2-Aceto-2-hydroxybutanoate ⇌ (R)-3-Hydroxy-3-methyl-2-oxopentanoate in the cytosol. (S)-2-Aceto-2-hydroxybutanoate:NADP+ oxidoreductase (isomerizing) (EC 1.1.1.86, 5.4.99.3), encoded by TQ29_RS11810.
- NADP + 2,3-Dihydroxy-3-methylvalerate ⇌ NADPH + H+ + (R)-3-Hydroxy-3-methyl-2-oxopentanoate in the cytosol. (R)-2,3-Dihydroxy-3-methylpentanoate:NADP+ oxidoreductase (isomerizing) (EC 1.1.1.86), encoded by TQ29_RS11810.
- Pyruvate + L-Valine ⇌ L-Alanine + 3-Methyl-2-oxobutanoate in the cytosol. L-Valine:pyruvate aminotransferase (EC 2.6.1.66), encoded by TQ29_RS10910.
- H2O + Acetyl-CoA + 3-Methyl-2-oxobutanoate → CoA + H+ + 2-Isopropylmalate in the cytosol. acetyl-CoA:3-methyl-2-oxobutanoate C-acetyltransferase (thioester-hydrolysing, carboxymethyl-forming) (EC 2.3.3.13, 4.1.3.12), encoded by TQ29_RS10060.
- 2-Isopropylmalate ⇌ H2O + 2-Isopropylmaleate in the cytosol. 2-Isopropylmalate hydro-lyase (EC 4.2.1.33), encoded by TQ29_RS01295 or TQ29_RS01285 or (TQ29_RS01295 and TQ29_RS01285).
- 3-Isopropylmalate ⇌ H2O + 2-Isopropylmaleate in the cytosol. 3-Isopropylmalate hydro-lyase (EC 4.2.1.33), encoded by TQ29_RS01295 or TQ29_RS01285 or (TQ29_RS01295 and TQ29_RS01285).
- NAD + 3-Isopropylmalate ⇌ NADH + H+ + 2-isopropyl-3-oxosuccinate in the cytosol. 3-Isopropylmalate:NAD+ oxidoreductase (EC 1.1.1.85), encoded by TQ29_RS01310.
- 2,3-Dihydroxy-3-methylvalerate → H2O + 3MOP in the cytosol. (R)-2,3-Dihydroxy-3-methylpentanoate hydro-lyase (EC 4.2.1.9), encoded by TQ29_RS01425.
- NADP + 2,3-Dihydroxy-isovalerate ⇌ NADPH + H+ + 2-Oxo-3-hydroxyisovalerate in the cytosol. (R)-2,3-Dihydroxy-3-methylbutanoate:NADP+ oxidoreductase (isomerizing) (EC 1.1.1.86), encoded by TQ29_RS11810.

Genes: TQ29_RS10060, TQ29_RS11810, TQ29_RS10910, TQ29_RS01295, TQ29_RS01285, TQ29_RS01310, TQ29_RS01425

Subsystem: Valine, leucine and isoleucine biosynthesis